Glutamate metabolism in Deinococcus murrayi DSM 11303
Subsystem of EMBL GEMs Deinococcus murrayi DSM 11303, a genome-scale metabolic model of Deinococcus murrayi DSM 11303. It holds 4 reactions and 6 genes.
The model file names no subsystems; reactions are grouped by the subsystem or pathway that their identifiers have in BiGG, VMH, KEGG or MetaCyc, so a group may be only a fragment of its pathway.

- ATP + L-Glutamate + Ammonium => ADP + L-Glutamine + H+ + Phosphate in the cytosol. Glutamine synthetase (EC 6.3.1.2), encoded by WP_027461342.1 or WP_034409544.1.
- 2-Oxoglutarate + L-Glutamine + H+ + Nicotinamide adenine dinucleotide phosphate - reduced => 2 L-Glutamate + Nicotinamide adenine dinucleotide phosphate in the cytosol. Glutamate synthase (NADPH) (EC 1.4.1.13), encoded by WP_027461248.1 and WP_084542980.1.
- L-Glutamate + H2O + Nicotinamide adenine dinucleotide => 2-Oxoglutarate + H+ + Nicotinamide adenine dinucleotide - reduced + Ammonium in the cytosol. Glutamate dehydrogenase  NAD (EC 1.4.1.4), encoded by WP_027459347.1 or WP_027459348.1.
- L-Glutamate + H2O + Nicotinamide adenine dinucleotide phosphate <=> 2-Oxoglutarate + H+ + Nicotinamide adenine dinucleotide phosphate - reduced + Ammonium in the cytosol. Glutamate dehydrogenase (NADP) (EC 1.4.1.4), encoded by WP_027459348.1.